7,8-dihydroneopterin triphosphate biosynthesis in Amphritea atlantica

Class: Cofactor biosynthesis. Proteins placed by automatic annotation (unreviewed entries).

Sub-pathway: 7,8-dihydroneopterin triphosphate from GTP
Step 1 of 1: GTP cyclohydrolase I (EC 3.5.4.16). Genes: folE (SAMN03080615_01274, A0A1H9FJN9)
  GTP + H2O = 7,8-dihydroneopterin 3'-triphosphate + formate + H(+) [RHEA:17473]
